Pathway: Peroxisome - Methanosphaerula palustris
KEGG pathway mpl04146
Organism: Methanosphaerula palustris (Prokaryotes > Archaea > Methanobacteriota > Methanosphaerula)
The steps and any description are KEGG's general ones. This genome's genes are matched to them by orthology.
Class: Cellular Processes > Transport and catabolism

Peroxisomes are essential organelles that play a key role in redox signalling and lipid homeostasis. They contribute to many crucial metabolic processes such as fatty acid oxidation, biosynthesis of ether lipids and free radical detoxification. The biogenesis of peroxisomes starts with the early peroxins PEX3, PEX16 and PEX19 and proceeds via several steps. The import of membrane proteins into peroxisomes needs PEX19 for recognition, targeting and insertion via docking at PEX3. Matrix proteins in the cytosol are recognized by peroxisomal targeting signals (PTS) and transported to the docking complex at the peroxisomal membrane. Peroxisomes' deficiencies lead to severe and often fatal inherited peroxisomal disorders (PD). PDs are usually classified in two groups. The first group is disorders of peroxisome biogenesis which include Zellweger syndrome, and the second group is single peroxisomal enzyme deficiencies.

## Genes
- Mpal_2376: mevalonate kinase [K00869; EC 2.7.1.36]
- Mpal_0265: AMP-dependent synthetase and ligase [K01897; EC 6.2.1.3]
- Mpal_0796: NUDIX hydrolase [K03426; EC 3.6.1.22]
